Target: A6KAU0
Organism: Rattus norvegicus (translated from human by orthology)
Identifier: A6KAU0

Regulation collected from pathway and interaction resources:
- Max (Protein max) activates A6KAU0 [HINT, HPRD, Lit-BM-17, SIGNOR; PMID 10229200, 10593926, 10918583, 33961781, 9184233, 9528857, 8521822, 27705803, 7954804]
- Smc3 inhibits A6KAU0 [Lit-BM-17, SIGNOR; PMID 9528857]
- Tp63 (Tumor protein 63) induces transcription of A6KAU0 [HTRI, HTRIdb, PAZAR, DoRothEA confidence D; PMID 17521434]
- Binding partners, no direction known: Tfip11 [HINT, HuRI, IntAct; PMID 33961781, 32296183]